Organism: Marinactinospora thermotolerans DSM 45154. Proteins placed by automatic annotation (unreviewed entries).

Sub-pathway: 1-deoxy-D-xylulose 5-phosphate from D-glyceraldehyde 3-phosphate and pyruvate
Step 1 of 1: 1-deoxy-D-xylulose-5-phosphate synthase (EC 2.2.1.7). Genes: dxs (SAMN02745673_03260, A0A1T4S7J8)
  D-glyceraldehyde 3-phosphate + pyruvate + H(+) = 1-deoxy-D-xylulose 5-phosphate + CO2 [RHEA:12605]

Pathway: 1-deoxy-D-xylulose 5-phosphate biosynthesis (metabolic intermediate biosynthesis) in Marinactinospora thermotolerans DSM 45154.
